Lipoprotein biosynthesis (diacylglyceryl transfer) in Thermodesulfatator indicus DSM 15286

Class: Protein modification. Proteins placed by automatic annotation (unreviewed entries).

Member: phosphatidylglycerol--prolipoprotein diacylglyceryl transferase (EC 2.5.1.145). Genes: lgt (Thein_2138, F8A9T2)
  L-cysteinyl-[prolipoprotein] + a 1,2-diacyl-sn-glycero-3-phospho-(1'-sn-glycerol) = an S-1,2-diacyl-sn-glyceryl-L-cysteinyl-[prolipoprotein] + sn-glycerol 1-phosphate + H(+) [RHEA:56712]
